# Fatty acid biosynthesis - Ictalurus furcatus (blue catfish)
KEGG pathway ifu00061
Organism: Ictalurus furcatus (blue catfish) (Eukaryotes > Animals > Fishes > Siluriformes)
The steps and any description are KEGG's general ones. This genome's genes are matched to them by orthology.
Class: Metabolism > Lipid metabolism

[Fatty acid biosynthesis, elongation (module M00083, complete in this genome)]
1) Acetyl-[acyl-carrier protein] + Malonyl-[acyl-carrier protein] => Acetoacetyl-[acp]. Acetyl-[acyl-carrier protein] + Malonyl-[acyl-carrier protein] <=> Acetoacetyl-[acp] + CO2 + Acyl-carrier protein (R04355, EC 2.3.1.179, 2.3.1.85). Catalysed by fatty acid synthase, animal type: fasn (128616634); 3-oxoacyl-[acyl-carrier-protein] synthase II: oxsm (128600460).
2) Acetoacetyl-[acp] <=> (3R)-3-Hydroxybutanoyl-[acyl-carrier protein]. (3R)-3-Hydroxybutanoyl-[acyl-carrier protein] + NADP+ <=> Acetoacetyl-[acp] + NADPH + H+ (R04533, EC 2.3.1.85, 1.1.1.-). Catalysed by fatty acid synthase, animal type: fasn; carbonyl reductase 4 / 3-oxoacyl-[acyl-carrier protein] reductase beta subunit: cbr4 (128601373).
3) (3R)-3-Hydroxybutanoyl-[acyl-carrier protein] <=> But-2-enoyl-[acyl-carrier protein]. (3R)-3-Hydroxybutanoyl-[acyl-carrier protein] <=> But-2-enoyl-[acyl-carrier protein] + H2O (R04428, EC 2.3.1.85, 4.2.1.-). Catalysed by fatty acid synthase, animal type: fasn; 3-hydroxyacyl-thioester dehydratase, animal type: 128625327.
4) But-2-enoyl-[acyl-carrier protein] <=> Butyryl-[acp]. Butyryl-[acp] + NADP+ <=> But-2-enoyl-[acyl-carrier protein] + NADPH + H+ (R04430, EC 2.3.1.85, 1.3.1.-). Catalysed by fatty acid synthase, animal type: fasn; mitochondrial enoyl-[acyl-carrier protein] reductase / trans-2-enoyl-CoA reductase: mecr (128612044).
5) Butyryl-[acp] + Malonyl-[acyl-carrier protein] => 3-Oxohexanoyl-[acp]. Butyryl-[acp] + Malonyl-[acyl-carrier protein] <=> 3-Oxohexanoyl-[acp] + CO2 + Acyl-carrier protein (R04952, EC 2.3.1.179, 2.3.1.85). Catalysed by fatty acid synthase, animal type: fasn; 3-oxoacyl-[acyl-carrier-protein] synthase II: oxsm.
6) 3-Oxohexanoyl-[acp] <=> (3R)-3-Hydroxyhexanoyl-[acyl-carrier protein]. (3R)-3-Hydroxyhexanoyl-[acyl-carrier protein] + NADP+ <=> 3-Oxohexanoyl-[acp] + NADPH + H+ (R04953, EC 2.3.1.85, 1.1.1.-). Catalysed by fatty acid synthase, animal type: fasn; carbonyl reductase 4 / 3-oxoacyl-[acyl-carrier protein] reductase beta subunit: cbr4.
7) (3R)-3-Hydroxyhexanoyl-[acyl-carrier protein] <=> trans-Hex-2-enoyl-[acp]. (3R)-3-Hydroxyhexanoyl-[acyl-carrier protein] <=> trans-Hex-2-enoyl-[acp] + H2O (R04954, EC 2.3.1.85, 4.2.1.-). Catalysed by fatty acid synthase, animal type: fasn; 3-hydroxyacyl-thioester dehydratase, animal type: 128625327.
8) trans-Hex-2-enoyl-[acp] <=> Hexanoyl-[acp]. Hexanoyl-[acp] + NADP+ <=> trans-Hex-2-enoyl-[acp] + NADPH + H+ (R04956, EC 2.3.1.85, 1.3.1.-). Catalysed by fatty acid synthase, animal type: fasn; mitochondrial enoyl-[acyl-carrier protein] reductase / trans-2-enoyl-CoA reductase: mecr.
9) Hexanoyl-[acp] + Malonyl-[acyl-carrier protein] => 3-Oxooctanoyl-[acp]. Hexanoyl-[acp] + Malonyl-[acyl-carrier protein] <=> 3-Oxooctanoyl-[acp] + CO2 + Acyl-carrier protein (R04957, EC 2.3.1.179, 2.3.1.85). Catalysed by fatty acid synthase, animal type: fasn; 3-oxoacyl-[acyl-carrier-protein] synthase II: oxsm.
10) 3-Oxooctanoyl-[acp] <=> (3R)-3-Hydroxyoctanoyl-[acyl-carrier protein]. (3R)-3-Hydroxyoctanoyl-[acyl-carrier protein] + NADP+ <=> 3-Oxooctanoyl-[acp] + NADPH + H+ (R04536, EC 2.3.1.85, 1.1.1.-). Catalysed by fatty acid synthase, animal type: fasn; carbonyl reductase 4 / 3-oxoacyl-[acyl-carrier protein] reductase beta subunit: cbr4.
11) (3R)-3-Hydroxyoctanoyl-[acyl-carrier protein] <=> trans-Oct-2-enoyl-[acp]. (3R)-3-Hydroxyoctanoyl-[acyl-carrier protein] <=> trans-Oct-2-enoyl-[acp] + H2O (R04537, EC 2.3.1.85, 4.2.1.-). Catalysed by fatty acid synthase, animal type: fasn; 3-hydroxyacyl-thioester dehydratase, animal type: 128625327.
12) trans-Oct-2-enoyl-[acp] <=> Octanoyl-[acp]. Octanoyl-[acp] + NADP+ <=> trans-Oct-2-enoyl-[acp] + NADPH + H+ (R04959, EC 2.3.1.85, 1.3.1.-). Catalysed by fatty acid synthase, animal type: fasn; mitochondrial enoyl-[acyl-carrier protein] reductase / trans-2-enoyl-CoA reductase: mecr.
13) Octanoyl-[acp] + Malonyl-[acyl-carrier protein] => 3-Oxodecanoyl-[acp]. Octanoyl-[acp] + Malonyl-[acyl-carrier protein] <=> 3-Oxodecanoyl-[acp] + CO2 + Acyl-carrier protein (R04960, EC 2.3.1.179, 2.3.1.85). Catalysed by fatty acid synthase, animal type: fasn; 3-oxoacyl-[acyl-carrier-protein] synthase II: oxsm.
14) 3-Oxodecanoyl-[acp] <=> (3R)-3-Hydroxydecanoyl-[acyl-carrier protein]. (3R)-3-Hydroxydecanoyl-[acyl-carrier protein] + NADP+ <=> 3-Oxodecanoyl-[acp] + NADPH (R04534, EC 2.3.1.85, 1.1.1.-). Catalysed by fatty acid synthase, animal type: fasn; carbonyl reductase 4 / 3-oxoacyl-[acyl-carrier protein] reductase beta subunit: cbr4.
15) (3R)-3-Hydroxydecanoyl-[acyl-carrier protein] <=> trans-Dec-2-enoyl-[acp]. (3R)-3-Hydroxydecanoyl-[acyl-carrier protein] <=> trans-Dec-2-enoyl-[acp] + H2O (R04535, EC 2.3.1.85, 4.2.1.-). Catalysed by fatty acid synthase, animal type: fasn; 3-hydroxyacyl-thioester dehydratase, animal type: 128625327.
16) trans-Dec-2-enoyl-[acp] <=> Decanoyl-[acp]. Decanoyl-[acp] + NADP+ <=> trans-Dec-2-enoyl-[acp] + NADPH + H+ (R04962, EC 2.3.1.85, 1.3.1.-). Catalysed by fatty acid synthase, animal type: fasn; mitochondrial enoyl-[acyl-carrier protein] reductase / trans-2-enoyl-CoA reductase: mecr.
17) Decanoyl-[acp] + Malonyl-[acyl-carrier protein] => 3-Oxododecanoyl-[acp]. Decanoyl-[acp] + Malonyl-[acyl-carrier protein] <=> 3-Oxododecanoyl-[acp] + CO2 + Acyl-carrier protein (R04963, EC 2.3.1.179, 2.3.1.85). Catalysed by fatty acid synthase, animal type: fasn; 3-oxoacyl-[acyl-carrier-protein] synthase II: oxsm.
18) 3-Oxododecanoyl-[acp] <=> (3R)-3-Hydroxydodecanoyl-[acyl-carrier protein]. (3R)-3-Hydroxydodecanoyl-[acyl-carrier protein] + NADP+ <=> 3-Oxododecanoyl-[acp] + NADPH + H+ (R04964, EC 2.3.1.85, 1.1.1.-). Catalysed by fatty acid synthase, animal type: fasn; carbonyl reductase 4 / 3-oxoacyl-[acyl-carrier protein] reductase beta subunit: cbr4.
19) (3R)-3-Hydroxydodecanoyl-[acyl-carrier protein] <=> trans-Dodec-2-enoyl-[acp]. (3R)-3-Hydroxydodecanoyl-[acyl-carrier protein] <=> trans-Dodec-2-enoyl-[acp] + H2O (R04965, EC 2.3.1.85, 4.2.1.-). Catalysed by fatty acid synthase, animal type: fasn; 3-hydroxyacyl-thioester dehydratase, animal type: 128625327.
20) trans-Dodec-2-enoyl-[acp] <=> Dodecanoyl-[acyl-carrier protein]. Dodecanoyl-[acyl-carrier protein] + NADP+ <=> trans-Dodec-2-enoyl-[acp] + NADPH + H+ (R04725, EC 2.3.1.85, 1.3.1.-). Catalysed by fatty acid synthase, animal type: fasn; mitochondrial enoyl-[acyl-carrier protein] reductase / trans-2-enoyl-CoA reductase: mecr.
21) Dodecanoyl-[acyl-carrier protein] + Malonyl-[acyl-carrier protein] => 3-Oxotetradecanoyl-[acp]. Dodecanoyl-[acyl-carrier protein] + Malonyl-[acyl-carrier protein] <=> 3-Oxotetradecanoyl-[acp] + CO2 + Acyl-carrier protein (R04726, EC 2.3.1.179, 2.3.1.85). Catalysed by fatty acid synthase, animal type: fasn; 3-oxoacyl-[acyl-carrier-protein] synthase II: oxsm.
22) 3-Oxotetradecanoyl-[acp] <=> (3R)-3-Hydroxytetradecanoyl-[acyl-carrier protein]. (3R)-3-Hydroxytetradecanoyl-[acyl-carrier protein] + NADP+ <=> 3-Oxotetradecanoyl-[acp] + NADPH + H+ (R04566, EC 2.3.1.85, 1.1.1.-). Catalysed by fatty acid synthase, animal type: fasn; carbonyl reductase 4 / 3-oxoacyl-[acyl-carrier protein] reductase beta subunit: cbr4.
23) (3R)-3-Hydroxytetradecanoyl-[acyl-carrier protein] <=> trans-Tetradec-2-enoyl-[acp]. (3R)-3-Hydroxytetradecanoyl-[acyl-carrier protein] <=> trans-Tetradec-2-enoyl-[acp] + H2O (R04568, EC 2.3.1.85, 4.2.1.-). Catalysed by fatty acid synthase, animal type: fasn; 3-hydroxyacyl-thioester dehydratase, animal type: 128625327.
24) trans-Tetradec-2-enoyl-[acp] <=> Tetradecanoyl-[acp]. Tetradecanoyl-[acp] + NADP+ <=> trans-Tetradec-2-enoyl-[acp] + NADPH + H+ (R04967, EC 2.3.1.85, 1.3.1.-). Catalysed by fatty acid synthase, animal type: fasn; mitochondrial enoyl-[acyl-carrier protein] reductase / trans-2-enoyl-CoA reductase: mecr.
25) Tetradecanoyl-[acp] + Malonyl-[acyl-carrier protein] => 3-Oxohexadecanoyl-[acp]. Tetradecanoyl-[acp] + Malonyl-[acyl-carrier protein] <=> 3-Oxohexadecanoyl-[acp] + CO2 + Acyl-carrier protein (R04968, EC 2.3.1.179, 2.3.1.85). Catalysed by fatty acid synthase, animal type: fasn; 3-oxoacyl-[acyl-carrier-protein] synthase II: oxsm.
26) 3-Oxohexadecanoyl-[acp] <=> (3R)-3-Hydroxypalmitoyl-[acyl-carrier protein]. (3R)-3-Hydroxypalmitoyl-[acyl-carrier protein] + NADP+ <=> 3-Oxohexadecanoyl-[acp] + NADPH + H+ (R04543, EC 2.3.1.85, 1.1.1.-). Catalysed by fatty acid synthase, animal type: fasn; carbonyl reductase 4 / 3-oxoacyl-[acyl-carrier protein] reductase beta subunit: cbr4.
27) (3R)-3-Hydroxypalmitoyl-[acyl-carrier protein] <=> trans-Hexadec-2-enoyl-[acp]. (3R)-3-Hydroxypalmitoyl-[acyl-carrier protein] <=> trans-Hexadec-2-enoyl-[acp] + H2O (R04544, EC 2.3.1.85, 4.2.1.-). Catalysed by fatty acid synthase, animal type: fasn; 3-hydroxyacyl-thioester dehydratase, animal type: 128625327.
28) trans-Hexadec-2-enoyl-[acp] <=> Hexadecanoyl-[acp]. Hexadecanoyl-[acp] + NADP+ <=> trans-Hexadec-2-enoyl-[acp] + NADPH + H+ (R04970, EC 2.3.1.85, 1.3.1.-). Catalysed by fatty acid synthase, animal type: fasn; mitochondrial enoyl-[acyl-carrier protein] reductase / trans-2-enoyl-CoA reductase: mecr.

[Fatty acid biosynthesis, initiation (module M00082, complete in this genome)]
1) Acetyl-CoA <=> Malonyl-CoA. ATP + Acetyl-CoA + HCO3- <=> ADP + Orthophosphate + Malonyl-CoA (R00742, EC 6.4.1.2). Catalysed by acetyl-CoA carboxylase / biotin carboxylase 2: acacb (128625450); acetyl-CoA carboxylase / biotin carboxylase 1: acaca (128603343).
2) Malonyl-CoA => Malonyl-[acyl-carrier protein]. Malonyl-CoA + Acyl-carrier protein <=> CoA + Malonyl-[acyl-carrier protein] (R01626, EC 2.3.1.39, 2.3.1.85). Catalysed by [acyl-carrier-protein] S-malonyltransferase: mcat (128623570); fatty acid synthase, animal type: fasn.
3) From the substrate of step 1: Acetyl-CoA => Acetyl-[acyl-carrier protein]. Acetyl-CoA + Acyl-carrier protein <=> CoA + Acetyl-[acyl-carrier protein] (R01624, EC 2.3.1.85). Catalysed by fatty acid synthase, animal type: fasn.
4) Acetyl-[acyl-carrier protein] + Malonyl-[acyl-carrier protein] => Acetoacetyl-[acp]. Reaction R04355 (fasn, oxsm), as in step 1 of module M00083.

[Further reactions]
- Hexadecanoic acid => Palmitoyl-CoA. ATP + Hexadecanoic acid + CoA <=> AMP + Palmitoyl-CoA + Diphosphate (R01280, EC 6.2.1.3). Catalysed by long-chain-fatty-acid---CoA ligase: acsl4b (128603739), acsl1a (128604107), acsl2 (128607436), acsl4a (128611415), acsl5 (128617225), acsl1b (128618696), acsl6 (128622405), acsl3b (128624162); long-chain-fatty-acid---CoA ligase: 128598938, acsbg2 (128608221), acsbg1 (128618173).
- Acyl-[acyl-carrier protein] + Malonyl-[acyl-carrier protein] => 3-Oxoacyl-[acyl-carrier protein]. Acyl-[acyl-carrier protein] + Malonyl-[acyl-carrier protein] <=> 3-Oxoacyl-[acyl-carrier protein] + CO2 + Acyl-carrier protein (R02768, EC 2.3.1.179). Catalysed by 3-oxoacyl-[acyl-carrier-protein] synthase II: oxsm.
- 3-Oxoacyl-[acyl-carrier protein] <=> (3R)-3-Hydroxyacyl-[acyl-carrier protein]. (3R)-3-Hydroxyacyl-[acyl-carrier protein] + NADP+ <=> 3-Oxoacyl-[acyl-carrier protein] + NADPH + H+ (R02767, EC 1.1.1.-). Catalysed by carbonyl reductase 4 / 3-oxoacyl-[acyl-carrier protein] reductase beta subunit: cbr4.
- (3R)-3-Hydroxyacyl-[acyl-carrier protein] <=> trans-2,3-Dehydroacyl-[acyl-carrier protein]. (3R)-3-Hydroxyacyl-[acyl-carrier protein] <=> trans-2,3-Dehydroacyl-[acyl-carrier protein] + H2O (R10208, EC 4.2.1.-). Catalysed by 3-hydroxyacyl-thioester dehydratase, animal type: 128625327.
- trans-2,3-Dehydroacyl-[acyl-carrier protein] <=> Acyl-[acyl-carrier protein]. Acyl-[acyl-carrier protein] + NADP+ <=> trans-2,3-Dehydroacyl-[acyl-carrier protein] + NADPH + H+ (R01404, EC 1.3.1.-). Catalysed by fatty acid synthase, animal type: fasn; mitochondrial enoyl-[acyl-carrier protein] reductase / trans-2-enoyl-CoA reductase: mecr.
- Hexadecanoyl-[acp] + Malonyl-[acyl-carrier protein] => 3-Oxostearoyl-[acp]. Hexadecanoyl-[acp] + Malonyl-[acyl-carrier protein] <=> 3-Oxostearoyl-[acp] + Acyl-carrier protein + CO2 (R07762, EC 2.3.1.179). Catalysed by 3-oxoacyl-[acyl-carrier-protein] synthase II: oxsm.
- Octanoyl-[acp] => Octanoic acid. Octanoyl-[acp] + H2O <=> Acyl-carrier protein + Octanoic acid (R08157, EC 3.1.2.21). Catalysed by medium-chain acyl-[acyl-carrier-protein] hydrolase: olah (128616237).
- Decanoyl-[acp] => Decanoic acid. Decanoyl-[acp] + H2O <=> Acyl-carrier protein + Decanoic acid (R08158, EC 3.1.2.21). Catalysed by medium-chain acyl-[acyl-carrier-protein] hydrolase: olah.
- Dodecanoyl-[acyl-carrier protein] => Dodecanoic acid. Dodecanoyl-[acyl-carrier protein] + H2O <=> Acyl-carrier protein + Dodecanoic acid (R04014, EC 3.1.2.21). Catalysed by medium-chain acyl-[acyl-carrier-protein] hydrolase: olah.
- Tetradecanoyl-[acp] => Tetradecanoic acid. Tetradecanoyl-[acp] + H2O <=> Acyl-carrier protein + Tetradecanoic acid (R08159, EC 3.1.2.14). Catalysed by fatty acid synthase, animal type: fasn.
- Hexadecanoyl-[acp] => Hexadecanoic acid. Hexadecanoyl-[acp] + H2O <=> Acyl-carrier protein + Hexadecanoic acid (R01706, EC 2.3.1.85). Catalysed by fatty acid synthase, animal type: fasn.
- Malonyl-CoA + Acetyl-CoA => Long-chain fatty acid. Acetyl-CoA + n Malonyl-CoA + 2n NADPH + 2n H+ <=> Long-chain fatty acid + n CO2 + 2n NADP+ + (n+1) CoA + n H2O (R05188, EC 2.3.1.85). Catalysed by fatty acid synthase, animal type: fasn.
- Long-chain fatty acid => Long-chain acyl-CoA. ATP + Long-chain fatty acid + CoA <=> AMP + Diphosphate + Long-chain acyl-CoA (R00390, EC 6.2.1.3). Catalysed by long-chain-fatty-acid---CoA ligase: acsl4b, acsl1a, acsl2, acsl4a, acsl5, acsl1b, acsl6, acsl3b; long-chain-fatty-acid---CoA ligase: 128598938, acsbg2, acsbg1.
- Malonate => Malonyl-CoA. ATP + Malonate + CoA <=> AMP + Diphosphate + Malonyl-CoA (R12300, EC 6.2.1.76, 6.2.1.-). Catalysed by malonyl-CoA/methylmalonyl-CoA synthetase: acsf3 (128602802).
- Long-chain acyl-[acyl-carrier protein] => Long-chain fatty acid. Long-chain acyl-[acyl-carrier protein] + H2O <=> Acyl-carrier protein + Long-chain fatty acid (R12329, EC 3.1.2.21). Catalysed by medium-chain acyl-[acyl-carrier-protein] hydrolase: olah.

[Modules complete in this genome]
- beta-Oxidation, acyl-CoA synthesis (M00086)
- Fatty acid biosynthesis, initiation (M00082)
- Fatty acid biosynthesis, elongation (M00083)
